Lysine degradation - Sulfurospirillum deleyianum
KEGG pathway sdl00310
Organism: Sulfurospirillum deleyianum (Prokaryotes > Bacteria > Campylobacterota > Sulfurospirillum)
Derived from the reference map by orthology, which does not show that the pathway is active here.
Class: Metabolism > Amino acid metabolism

Reactions
  L-Lysine => N6-(L-1,3-Dicarboxypropyl)-L-lysine. N6-(L-1,3-Dicarboxypropyl)-L-lysine + NAD+ + H2O <=> L-Lysine + 2-Oxoglutarate + NADH + H+ (R00715, EC 1.5.1.7). Catalysed by saccharopine dehydrogenase (NAD+, L-lysine forming): Sdel_2142.
  D-Lysine <=> 6-Amino-2-oxohexanoate. D-Lysine + 2-Oxo acid <=> 6-Amino-2-oxohexanoate + D-Amino acid (R02851, EC 2.6.1.21). Catalysed by D-alanine transaminase: Sdel_1210.

Compounds on the reference map, across all species
Acetyl-CoA; 2-Oxoglutarate; Glycine; Succinate; L-Lysine; Thiamin diphosphate; Butanoyl-CoA; Acetoacetate; 2-Oxoadipate; Acetoacetyl-CoA; L-Pipecolate; 5-Aminopentanoate; N6-(L-1,3-Dicarboxypropyl)-L-lysine; (S)-2,3,4,5-Tetrahydropyridine-2-carboxylate; Carnitine; Glutarate; Glutaryl-CoA; D-Lysine; Crotonoyl-CoA; L-2-Aminoadipate; 5-Aminopentanamide; (R)-2-Hydroxyglutarate; (3S)-3,6-Diaminohexanoate; (S)-3-Hydroxybutanoyl-CoA; 4-Trimethylammoniobutanal; 4-Trimethylammoniobutanoate; (3S,5S)-3,5-Diaminohexanoate; Procollagen 5-hydroxy-L-lysine; (3S)-3-Hydroxy-N6,N6,N6-trimethyl-L-lysine; Cadaverine; Protein lysine; N6-Acetyl-L-lysine; 5-Acetamidopentanoate; (S)-2-Hydroxyglutarate; 6-Amino-2-oxohexanoate; 5-Oxopentanoate; 5-Phosphooxy-L-lysine; (S)-5-Amino-3-oxohexanoic acid; N6,N6,N6-Trimethyl-L-lysine; D-Lysopine; L-2-Aminoadipate 6-semialdehyde; Delta1-Piperideine-2-carboxylate; 5-(D-Galactosyloxy)-L-lysine-procollagen; (2R,5S)-2,5-Diaminohexanoate; L-3-Aminobutyryl-CoA; Protein N6-methyl-L-lysine; Protein N6,N6-dimethyl-L-lysine; Protein N6,N6,N6-trimethyl-L-lysine; 6-Acetamido-2-oxohexanoate; 2-Amino-5-oxohexanoate; [Dihydrolipoyllysine-residue succinyltransferase] S-glutaryldihydrolipoyllysine; 5-Aminopentanal; Enzyme N6-(lipoyl)lysine; Enzyme N6-(dihydrolipoyl)lysine; L-Hydroxylysine; 4-Carboxy-1-hydroxybutyryl-ThPP

Related pathways
  Citrate cycle (TCA cycle); Lysine biosynthesis; Biotin metabolism
